CD28 dependent Vav1 pathway

Organism: Xenopus tropicalis
Source: Reactome R-XTR-389359

Inferred computationally, by protein orthology, from the curated human pathway; names of forms and residue numbers follow that pathway's proteins.

References, PMID: 10849438, 12928366, 15886116, 12670394

Parent pathway: CD28 co-stimulation

Steps in order:

Reaction 1: Grb2 binds CD28
phospho CD28:B7-1/B7-2 [plasma membrane] + GRB2-1 [cytosol] → CD28:Grb2 [plasma membrane]
Where:
  phospho CD28:B7-1/B7-2 = complex of 2 FYN,LCK, B7-1 homodimer/ B7-2, Phospho CD28 homodimer
  FYN,LCK = any of FYN, LCK
  B7-1 homodimer/ B7-2 = any of CD80 dimer, CD86
  CD80 dimer = complex of 2 cd86
  Phospho CD28 homodimer = complex of 2 phospho-cd28
  phospho-cd28: with O4'-phospho-L-tyrosine at 191
  CD28:Grb2 = complex of phospho CD28:B7-1/B7-2, GRB2-1
References, PMID: 9694876, 7737275
Follows, from another pathway: Phosphorylation of CD28 (in CD28 co-stimulation)
Leads to: step 2

Reaction 2: Translocation of Vav1 to CD28
VAV1 [cytosol] + PIP3 [plasma membrane] + CD28:Grb2 [plasma membrane] → VAV1:PIP3:CD28:GRB2 [plasma membrane]
Where:
  PIP3 = 1-phosphatidyl-1D-myo-inositol 3,4,5-trisphosphate(7-)
  VAV1:PIP3:CD28:GRB2 = complex of VAV1, CD28:Grb2, PIP3
References, PMID: 10849438, 18295596, 15886116
Follows, from another pathway: CD28 bound PI3K phosphorylates PIP2 to PIP3 (in CD28 dependent PI3K/Akt signaling)
Leads to: step 3

Reaction 3: Activation of Vav1
3 ATP [cytosol] + VAV1:PIP3:CD28:GRB2 [plasma membrane] → 3 ADP [cytosol] + p-Y142,160,174-VAV1:PIP3:CD28:GRB2 [plasma membrane]
Catalysed by: FYN [cytosol], protein tyrosine kinase activity (EC 2.7.10.2)
Where:
  p-Y142,160,174-VAV1:PIP3:CD28:GRB2 = complex of phospho-vav1 {O4'-phospho-L-tyrosine at 142, O4'-phospho-L-tyrosine at 160, O4'-phospho-L-tyrosine at 174}, CD28:Grb2, PIP3
References, PMID: 9822663, 10849438, 15886116, 12670394
Leads to: step 4

Reaction 4: Activation of Cdc42 by pVav1
GTP [cytosol] + CDC42:GDP [cytosol] → GDP [cytosol] + CDC42:GTP [plasma membrane]
Catalysed by: p-Y142,160,174-VAV1:PIP3:CD28:GRB2 [plasma membrane], guanyl-nucleotide exchange factor activity (active unit: phospho-vav1 {O4'-phospho-L-tyrosine at 142, O4'-phospho-L-tyrosine at 160, O4'-phospho-L-tyrosine at 174})
Where:
  CDC42:GDP = complex of CDC42, GDP
  CDC42:GTP = complex of CDC42, GTP
References, PMID: 9032261, 15886116
Leads to: step 5
Leads on, in another pathway, to: RAC1 and CDC42 activate PAK2 (in RHO GTPases activate PAKs); RAC1 and CDC42 activate PAK3 (in RHO GTPases activate PAKs)

Reaction 5: Activation of PAKs by RAC1 and CDC42
CDC42:GTP [plasma membrane] + PAK1,2,3 dimer [cytosol] → PAK1,2,3:CDC42:GTP, RAC1:GTP [plasma membrane] + PAK1,2,3 [cytosol]
Where:
  PAK1,2,3 dimer = any of PAK1 dimer, PAK2 dimer, PAK3 dimer
  PAK1 dimer = complex of 2 PAK1
  PAK2 dimer = complex of 2 PAK2
  PAK3 dimer = complex of 2 PAK3
  PAK1,2,3:CDC42:GTP, RAC1:GTP = complex of PAK1,2,3, CDC42:GTP
  PAK1,2,3 = any of PAK1, PAK2, PAK3
References, PMID: 10975528, 10470034, 7559638, 9535855, 8107774, 19513348, 11804587

Genes (10): cd28, cd86, cdc42, fyn, grb2, lck, pak1, pak2, pak3, vav1